93221.13 (emmamglass/ProbioticsAndWomensHealth), a genome-scale metabolic model of Pandoraea pulmonicola: subsystems with one or two reactions
The model file names no subsystems; reactions are grouped by the subsystem or pathway that their identifiers have in BiGG, VMH, KEGG or MetaCyc, so a group may be only a fragment of its pathway.
Identifiers like reh:H16_B0517 are KEGG genes, often of other species, which seem to stand in for this genome's matching genes.

- Retinol + NAD <=> Retinal + NADH + H+ in the cytosol. Retinol Dehydrogenase (EC 1.1.1.1, 1.1.1.105), encoded by reh:H16_B0517 or reh:H16_B1699 or rpc:RPC_2974 or atu:Atu1595 or ppul:RO07_19970 or rme:Rmet_4943 or ppul:RO07_04520.
Subsystem: Retinol metabolism

- SALC + NADH + O2 + 2 H+ => CO2 + Catechol + H2O + NAD in the cytosol. Salicylate Nadh Oxygen Oxidoreductase 1 Hydroxylating Decarboxylating (EC 1.14.13.1), encoded by cup:BKK80_09605 or sgv:B1H19_08400.
Subsystem: Dioxin degradation

- Glu-tRNA(Gln) + H2O + ATP + L-Glutamine <=> Gln-tRNA(Gln) + ADP + Phosphate + L-Glutamate + H+ in the cytosol. Glu-Trna(Gln):L-Glutamine Amido-Ligase(Adp-Forming) (EC 6.3.5.7), encoded by ppul:RO07_09325 or ppul:RO07_00545 or ppul:RO07_09320 or ppul:RO07_11475 or ppul:RO07_09335.
- Asn-tRNA(Asn) + ADP + Phosphate + L-Glutamate + 2 H+ <=> Asp-tRNA(Asn) + H2O + ATP + L-Glutamine in the cytosol. Asp-tRNA(Asn):L-glutamine amido-ligase (ADP-forming) (EC 6.3.5.6), encoded by ppul:RO07_09325 or ppul:RO07_00545 or ppul:RO07_09320 or ppul:RO07_11475 or ppul:RO07_09335.
Subsystem: Aminoacyl-tRNA biosynthesis

- H+ + H2CO3 <=> H2O + CO2 in the cytosol. Carbonic acid hydro-lyase (EC 4.2.1.1), encoded by mei:Msip34_0490 or ppul:RO07_11995 or hni:W911_14960 or ppul:RO07_10515.
Subsystem: cyanate degradation

- 3-Hydroxybutanoyl-CoA <=> H2O + Crotonyl-CoA in the cytosol. Atech2 (EC 4.2.1.119, 4.2.1.17, 4.2.1.55), encoded by ppul:RO07_10645 or ppul:RO07_20365 or asoc:CB4_02579 or dex:HWD60_13890 or slx:SLAV_34395 or ppul:RO07_15025 or ppul:RO07_22215 or ppul:RO07_05720 or mesp:C1M53_19125.
Subsystem: unsaturated, even numbered fatty acid beta-oxidation

- ATP + CoA + Propionate => PPi + AMP + H+ + Propionyl-CoA in the cytosol. Propionate--Coa Ligase (EC 6.2.1.1, 6.2.1.17), encoded by ppul:RO07_00280 or msv:Mesil_1587 or azz:DEW08_02685 or ppul:RO07_13145 or ppul:RO07_23865 or ppul:RO07_16390 or azl:AZL_a02490 or tsc:TSC_c07440 or ppul:RO07_23175 or pcon:B0A89_14370.
Subsystem: beta-alanine biosynthesis II

- Benzoyl-CoA + NADPH + O2 + H+ => 2,3-Dihydro-2,3-dihydroxybenzoyl-CoA + H2O + NADP in the cytosol. Benzoyl-Coa,Nadph:Oxygen Oxidoreductase (2,3-Hydroxylating) (EC 1.14.12.21, 1.14.13.208), encoded by ppul:RO07_00935 or ppul:RO07_00930 or bbt:BBta_6638.
Subsystem: benzoyl-CoA degradation I (aerobic)

- 3-Hydroxybutanoyl-CoA + NADP <=> Acetoacetyl-CoA + NADPH + H+ in the cytosol. (S)-3-Hydroxybutanoyl-CoA:NADP+ oxidoreductase (EC 1.1.1.157, 1.1.1.36), encoded by ppul:RO07_18095 or ppul:RO07_10350.
Subsystem: acetyl-CoA fermentation to butanoate II

- D-Ribulose5-phosphate <=> D-Arabinose5-phosphate in the cytosol. D-Arabinose-5-Phosphate Aldose-Ketose-Isomerase (EC 5.3.1.13), encoded by mct:MCR_0909 or ppul:RO07_11245.
Subsystem: superpathway of (Kdo)2-lipid A biosynthesis

- UDP-glucose <=> UDP-galactose in the cytosol. 4-epimerase (EC 5.1.3.2), encoded by nvr:FEJ81_21620 or bgd:bgla_2g26160 or ppul:RO07_21365 or dat:HRM2_29780 or mdn:JT25_008190.
- Sucrose + H2O <=> D-Fructose + ALPHA-D-GLUCOSE in the cytosol. Sucrose Alpha-Glucohydrolase (EC 3.2.1.10, 3.2.1.20, 3.2.1.26), encoded by dco:SAMEA4475696_1400.
Subsystem: Galactose metabolism

- NAD + CoA + 2-Oxoglutarate <=> NADH + CO2 + Succinyl-CoA in the cytosol. 2-Oxoglutarate dehydrogenase complex (EC 1.2.1.M9, 1.2.4.2, 1.8.1.4), encoded by ppul:RO07_23110 or ppul:RO07_23115 or ppul:RO07_18760 or ppul:RO07_23105.
Subsystem: superpathway of cytosolic glycolysis (plants), pyruvate dehydrogenase and TCA cycle

- Gallate + O2 => 2-Pyrone-4,6-dicarboxylate + H2O + H+ in the cytosol. Gallate:oxygen 3,4-oxidoreductase (decyclizing) (EC 1.13.11.3), encoded by ppul:RO07_14185 or ppul:RO07_14180.
Subsystem: gallate degradation II

- H2O + H+ + 5-Methylthioadenosine <=> 5'-Deoxy-5'-methylthioinosine + NH3 in the cytosol. S-Methyl-5'-Thioadenosine Amidohydrolase (EC 3.5.4.31), encoded by shi:Shel_17490.
Subsystem: S-methyl-5'-thioadenosine degradation III

- O-Acetyl-L-serine + Selenide <=> Selenocysteine + Acetate in the cytosol. O3-Acetyl-L-serine acetate-lyase (adding hydrogen sulfide) (EC 2.5.1.47), encoded by salo:EF888_15515 or pfla:Pflav_073950 or anb:ANA_C12362.
Subsystem: superpathway of seleno-compound metabolism

- Undecaprenyl phosphate alpha-L-Ara4FN + H2O <=> Undecaprenyl phosphate alpha-L-Ara4N + Formate in the cytosol. 4-Deoxy-4-Formamido-L-Arabinose-Phosphoundecaprenol Amidohydrolase (EC 3.5.1.-), encoded by ppul:RO07_19540.
Subsystem: polymyxin resistance

- NAD + CoA + Pyruvate <=> NADH + CO2 + Acetyl-CoA in the cytosol. Pyruvate Dehydrogenase (EC 1.2.1.-, 1.2.1.M10, 1.2.4.1), encoded by ppul:RO07_18750 or ppul:RO07_18745 or ppul:RO07_18760 or ppul:RO07_23105 or ppul:RO07_18365 or nag:AArcMg_1569 or ppul:RO07_18355.
Subsystem: pyruvate fermentation to acetate and lactate I

- Molybdopterin + ATP <=> 5'-O-{[({[(5aR,8R,9aR)-2-amino-4-oxo-6-sulfanyl-7-sulfido-3,5,5a,8,9a,10-hexahydro-4H-pyrano[3,2-g]pteridin-8-yl]methoxy}phosphinato)oxy]phosphinato}adenosine + PPi in the cytosol. ATP:molybdopterin adenylyltransferase (EC 2.7.7.75), encoded by rpne:NCTC8284_03738 or ppul:RO07_17370.
- Molybdate + H+ + 5'-O-{[({[(5aR,8R,9aR)-2-amino-4-oxo-6-sulfanyl-7-sulfido-3,5,5a,8,9a,10-hexahydro-4H-pyrano[3,2-g]pteridin-8-yl]methoxy}phosphinato)oxy]phosphinato}adenosine <=> Mo-molybdopterin + H2O + AMP in the cytosol. Adenylyl-Molybdopterin:Molybdate Molybdate Transferase (Amp-Forming) (EC 2.10.1.1), encoded by aai:AARI_04680 or iva:Isova_2221 or sfu:Sfum_0615 or ppul:RO07_04265 or lxl:KDY119_02433 or masw:AM586_22585 or ppul:RO07_19595.
Subsystem: molybdenum cofactor biosynthesis

- GDP-mannose + Dolichyl phosphate + H+ <=> Dolichyl phosphate D-mannose + GDP in the cytosol. GDPmannose:dolichyl-phosphate O-beta-D-mannosyltransferase (EC 2.4.1.83), encoded by pcl:Pcal_0481 or tel:tlr2019.
Subsystem: N-Glycan biosynthesis

- (25R)-3alpha,7alpha-Dihydroxy-5beta-cholestanoyl-CoA <=> (25S)-3alpha,7alpha-Dihydroxy-5beta-cholestanoyl-CoA in the cytosol. 3alpha,7alpha-dihydroxy-5beta-cholestanoyl-CoA 25-epimerase (EC 5.1.99.4), encoded by cwo:Cwoe_1595 or ppul:RO07_17455 or span:AWL63_04550 or pig:EGT29_00320 or doe:DENOEST_2576.
- (25R)-3alpha,7alpha,12alpha-Trihydroxy-5beta-cholestan-26-oyl-CoA <=> (25S)-3alpha,7alpha,12alpha-Trihydroxy-5beta-cholestan-26-oyl-CoA in the cytosol. 3alpha,7alpha,12alpha-trihydroxy-5beta-cholestan-26-oyl-CoA25-epimerase (EC 5.1.99.4), encoded by cwo:Cwoe_1595 or ppul:RO07_17455 or span:AWL63_04550 or pig:EGT29_00320 or doe:DENOEST_2576.
Subsystem: Primary bile acid biosynthesis

- Glycerone + Phosphoenolpyruvate => Pyruvate + Glycerone-phosphate in the cytosol. Phosphoenolpyruvate:glycerone phosphotransferase (EC 2.7.1.121), encoded by mant:BHD05_11420.
Subsystem: glycerol degradation V

- CMP-KDO + kdo2-lipid iva <=> Kdo3-lipid IVA + CMP + H+ in the cytosol. Cmp-3-Deoxy-D-Manno-Oct-2-Ulosonate:(Kdo)2-Lipid Iva 3-Deoxy-D-Manno-Oct-2-Ulosonate Transferase [(2->8) Glycosidic Bond-Forming] (EC 2.4.99.14), encoded by hhl:Halha_2401 or hor:Hore_18890 or ppul:RO07_04770.
Subsystem: Kdo transfer to lipid IVA III (Chlamydia)

- Hydroxyatrazine + H2O + H+ <=> N-Isopropylammelide + Ethylamine in the cytosol. 4-(Ethylamino)-2-Hydroxy-6-(Isopropylamino)-1,3,5-Triazine Ethylaminohydrolase (EC 3.5.4.43, 3.5.99.3), encoded by sbu:SpiBuddy_0452.
- 2-Chloro-4-hydroxy-6-amino-1,3,5-triazine + H2O <=> Ammelide + H+ + Cl- in the cytosol. 4-(Ethylamino)-2-Hydroxy-6-(Isopropylamino)-1,3,5-Triazine Ethylaminohydrolase (EC 3.5.99.3), encoded by sbu:SpiBuddy_0452.
Subsystem: Atrazine degradation

- UDP-N-acetylglucosamine + Undecaprenylphosphate <=> Undecaprenyl diphospho N-acetyl-glucosamine + UMP in the cytosol. Udp-N-Acetyl-D-Glucosamine:Undecaprenyl-Phosphate N-Acetyl-D-Glucosamine Phosphotransferase (EC 2.7.8.33), encoded by pnr:AT302_04450 or ppul:RO07_04815 or gur:Gura_3046.
Subsystem: enterobacterial common antigen biosynthesis

- dTDP-3-amino-3,6-dideoxy-alpha-D-galactopyranose + 2-Oxoglutarate <=> TDP-3-keto-6-deoxy--alphaD-galactose + L-Glutamate in the cytosol. Dtdp-3-Amino-3,6-Dideoxy-Alpha-D-Galactopyranose:2-Oxoglutarate Aminotransferase (EC 2.6.1.90), encoded by ag:AAS55722.
Subsystem: dTDP-3-acetamido-alpha-D-fucose biosynthesis

- S-Sulfanylglutathione + H2O + O2 => GSH + H+ + Sulfite in the cytosol. S-sulfanylglutathione:oxygen oxidoreductase (EC 1.13.11.18), encoded by hyc:E5678_19905 or hyn:F9K07_05350 or acom:CEW83_04450.
Subsystem: sulfide oxidation III (persulfide dioxygenase)

- 4-Hydroxy-2-ketopimelate <=> Pyruvate + 4-Oxobutanoate in the cytosol. 4-Hydroxy-2-Oxo-Heptandioate Succinate Semialdehyde-Lyase (Pyruvate-Forming) (EC 4.1.2.-, 4.1.2.52), encoded by ppul:RO07_23975 or ppul:RO07_07000.
Subsystem: 4-hydroxyphenylacetate degradation

- NADP + Propionyl-CoA <=> NADPH + H+ + Acrylyl-CoA in the cytosol. Propanoyl-Coa:Nadp+ 2-Oxidoreductase, Nucleus (EC 1.3.1.-, 1.3.1.84), encoded by sok:D0B54_22020 or pses:PSCI_5565 or mbd:MEBOL_000911.
- Succinyl-CoA + L-Malate <=> Malyl-CoA + Succinate in the cytosol. Succinyl-Coa:Malate Coa-Transferase (EC 2.8.3.-, 2.8.3.22), encoded by rca:Rcas_0910.
Subsystem: Carbon fixation pathways in prokaryotes

- Aminofructose 6-phosphate + ribose-5-phosphate <=> Iminoerythrose 4-phosphate + Sedoheptulose7-phosphate in the cytosol. 1-deoxy-1-imino-D-erythrose 4-phosphate synthase (EC 2.2.1.1), encoded by apv:Apar_0129 or ppul:RO07_05260.
Subsystem: Biosynthesis of ansamycins

- Ceramide + H2O <=> Sphingoid + Fatty acid in the cytosol. N-Acylsphingosine amidohydrolase (EC 3.5.1.23), encoded by nfr:ERS450000_03561.
- Sulfatide + H2O <=> Cerebroside + Sulfate + H+ in the cytosol. Sulfatide sulfohydrolase (EC 3.1.6.1, 3.1.6.8), encoded by vir:X953_15095.
Subsystem: Sphingolipid metabolism

- ATP + Dephospho-CoA <=> 2'-(5''-triphosphoribosyl)-3'-dephospho-CoA + Adenine in the cytosol. Atp:3'-Dephospho-Coa 5-Triphosphoribosyltransferase (EC 2.4.2.52, 2.7.8.25), encoded by auh:AWM75_07060.
Subsystem: citrate lyase activation

- trans-Aconitate <=> cis-Aconitate in the cytosol. trans-Aconitate delta2-delta3-isomerase (EC 5.3.3.7), encoded by ppsl:BJP27_03380.
Subsystem: itaconate biosynthesis II

- Apoprotein + Octanoyl-ACP <=> Protein N6-(octanoyl)lysine + H+ + ACP in the cytosol. octanoyl-[acp]:protein N6-octanoyltransferase (EC 2.3.1.181), encoded by ppul:RO07_10785 or bdo:EL88_08185.
Subsystem: Lipoic acid metabolism

- Isochorismate => Pyruvate + SALC in the cytosol. Isochorismate Pyruvate-Lyase (Salicylate-Forming) (EC 4.2.99.21), encoded by ppu:PP_2170.
- 2,3-Dihydroxy-2,3-dihydrobenzoate + NAD => NADH + H+ + 2,3-Dihydroxybenzoate in the cytosol. (2S,3S)-2,3-dihydro-2,3-dihydroxybenzoate:NAD+ oxidoreductase (EC 1.3.1.28), encoded by salf:SMD44_08629.
Subsystem: Biosynthesis of siderophore group nonribosomal peptides

- NADPH + FMN + H+ <=> NADP + FMNH2 in the cytosol. FMN reductase (EC 1.5.1.-, 1.5.1.29, 1.5.1.38), encoded by ana:alr4777 or ppul:RO07_18325 or arh:AHiyo8_35660.
Subsystem: Butirosin and neomycin biosynthesis

- 18-Carbamoyl-3,5,7,9,11,13,15,17-octaoxo-octadecanoyl-[acp] + NADH + H+ <=> 18-Carbamoyl-9-hydroxy-3,5,7,11,13,15,17-octaoxo-octadecanoyl-[acp] + NAD in the cytosol. rxn07132 (EC 1.1.1.-), encoded by slk:SLUN_38485.
Subsystem: Tetracycline biosynthesis

- GM2 + H2O <=> N-Acetyl-beta-D-galactosamine + GM3 in the cytosol. N-Acetyl-D-galactosaminyl-(N-acetylneuraminyl)-D-galactosyl-D- glucosylceramide N-acetylhexosaminohydrolase (EC 3.2.1.52), encoded by gdj:Gdia_1396.
Subsystem: Glycosphingolipid biosynthesis - ganglio series

- 3,4-Bis(7-chloroindol-3-yl)pyrrole-2,5-dicarboxylate + 4 NADH + 4 O2 + 6 H+ => Dichloroarcyriaflavin A + 6 H2O + 4 NAD + 2 CO2 in the cytosol. Dichlorochromopyrrolate,Nadh:Oxygen 2,5-Oxidoreductase (Dichloroarcyriaflavin A-Forming) (EC 1.13.12.17), encoded by ag:BAC10676.
Subsystem: rebeccamycin biosynthesis

- Isopentenyldiphosphate + Farnesyldiphosphate => trans,trans,cis-Geranylgeranyl diphosphate + PPi + H+ in the cytosol. Farnesyl Diphosphate:Isopentenyl Diphosphate Farnesyl Cistransferase (EC 2.5.1.-), no gene assigned.
Subsystem: rubber biosynthesis

- 2 Fe2+ [extracellular] <=> 2 Fe2+ [cytosol]. RXN-9458.ce, no gene assigned.
Subsystem: iron reduction and absorption

- Pyruvate + L-Aspartate4-semialdehyde => Dihydrodipicolinate + 2 H2O + H+ in the cytosol. L-Aspartate-4-Semialdehyde Hydro-Lyase (Adding Pyruvate And Cyclizing) (EC 4.2.1.52), no gene assigned.
Subsystem: L-lysine biosynthesis I

- H+ + 5-phosphomevalonate => H2O + CO2 + Isopentenyl phosphate in the cytosol. phosphomevalonate decarboxylase, no gene assigned.
Subsystem: mevalonate pathway II (archaea)

- Nitrite [extracellular] + Nitrate [extracellular] <=> Nitrite [cytosol] + Nitrate [cytosol]. Trans-Rxn0-239.Cp, no gene assigned.
Subsystem: nitrate reduction I (denitrification)

- NAD + CoA + 4MOP <=> Isovaleryl-CoA + NADH + CO2 in the cytosol. 4-Methyl-2-Oxopentanoate:Nad+ Oxidoreductase (Coa-Mehtylpropanoylating) (EC 1.2.1.25), no gene assigned.
Subsystem: L-leucine degradation I

- Undecaprenyl diphospho N-acetyl-glucosamine + UDP-N-acetyl-D-mannosamine <=> N-Acetyl-beta-D-mannosaminyl-1,4-N-acetyl-D- glucosaminyldiphosphoundecaprenol + UDP in the cytosol. Udp-N-Acetyl-D-Mannosamine:N-Acetyl-Beta-D-Glucosaminyldiphosphoundecaprenol Beta-1,4-N-Acetylmannosaminyltransferase (EC 2.4.1.187), no gene assigned.
Subsystem: poly(ribitol phosphate) wall teichoic acid biosynthesis I (B. subtilis)

- 2 NO <=> O2 + N2 in the cytosol. R09996, no gene assigned.
Subsystem: nitrite-dependent anaerobic methane oxidation